Organism: Haloferax denitrificans ATCC 35960. Proteins placed by automatic annotation (unreviewed entries).

Sub-pathway: (S)-tetrahydrodipicolinate from L-aspartate
Step 1 of 4: aspartate kinase (EC 2.7.2.4). Genes: C438_07787 (M0J9P4)
  L-aspartate + ATP = 4-phospho-L-aspartate + ADP [RHEA:23776]
Step 3 of 4: 4-hydroxy-tetrahydrodipicolinate synthase (EC 4.3.3.7). Genes: dapA (C438_17265, M0IU28)
  L-aspartate 4-semialdehyde + pyruvate = (2S,4S)-4-hydroxy-2,3,4,5-tetrahydrodipicolinate + H2O + H(+) [RHEA:34171]
Step 4 of 4: 4-hydroxy-tetrahydrodipicolinate reductase (EC 1.17.1.8). Genes: dapB (C438_17270, M0ITP9)
  (S)-2,3,4,5-tetrahydrodipicolinate + NAD(+) + H2O = (2S,4S)-4-hydroxy-2,3,4,5-tetrahydrodipicolinate + NADH + H(+) [RHEA:35323]
  (S)-2,3,4,5-tetrahydrodipicolinate + NADP(+) + H2O = (2S,4S)-4-hydroxy-2,3,4,5-tetrahydrodipicolinate + NADPH + H(+) [RHEA:35331]

Sub-pathway: DL-2,6-diaminopimelate from LL-2,6-diaminopimelate
Step 1 of 1: diaminopimelate epimerase (EC 5.1.1.7). Genes: dapF (C438_17285, M0IXM9)
  (2S,6S)-2,6-diaminopimelate = meso-2,6-diaminopimelate [RHEA:15393]

Sub-pathway: L-lysine from DL-2,6-diaminopimelate
Step 1 of 1: diaminopimelate decarboxylase (EC 4.1.1.20). Genes: lysA (C438_17280, M0IWR4)
  meso-2,6-diaminopimelate + H(+) = L-lysine + CO2 [RHEA:15101]

Pathway: L-lysine biosynthesis via DAP pathway (amino-acid biosynthesis) in Haloferax denitrificans ATCC 35960.
